Ether lipid metabolism - Pseudolysobacter antarcticus
KEGG pathway xbc00565
Organism: Pseudolysobacter antarcticus (Prokaryotes > Bacteria > other Gammaproteobacteria > Pseudolysobacter)
Genes are placed on KEGG's reference pathway by orthology. The organism may not use every step.
Only part of this genome's gene assignments is listed here.
Class: Metabolism > Lipid metabolism

[Reactions]
  O-1-Alk-1-enyl-2-acyl-sn-glycero-3-phosphoethanolamine => 1-(1-Alkenyl)-sn-glycero-3-phosphoethanolamine. O-1-Alk-1-enyl-2-acyl-sn-glycero-3-phosphoethanolamine + H2O <=> 1-(1-Alkenyl)-sn-glycero-3-phosphoethanolamine + Carboxylate (R07379, EC 3.1.1.4). Catalysed by phospholipase A1/A2: ELE36_10725.
  O-1-Alk-1-enyl-2-acyl-sn-glycero-3-phosphoethanolamine => 1-Alkenyl-2-acylglycerol. O-1-Alk-1-enyl-2-acyl-sn-glycero-3-phosphoethanolamine + H2O <=> 1-Alkenyl-2-acylglycerol + Ethanolamine phosphate (R07381, EC 3.1.4.3). Catalysed by phospholipase C: ELE36_05980.
  1-Radyl-2-acyl-sn-glycero-3-phosphocholine => 1-Organyl-2-lyso-sn-glycero-3-phosphocholine. 1-Radyl-2-acyl-sn-glycero-3-phosphocholine + H2O <=> 1-Organyl-2-lyso-sn-glycero-3-phosphocholine + Carboxylate (R07387, EC 3.1.1.4). Catalysed by phospholipase A1/A2: ELE36_10725.
